Glycine biosynthesis in Vallitalea pronyensis

Class: Amino-acid biosynthesis. Proteins placed by automatic annotation (unreviewed entries).

Sub-pathway: glycine from L-serine
Step 1 of 1: glycine hydroxymethyltransferase (EC 2.1.2.1). Genes: glyA (HZI73_15465, A0A8J8MKV1)
  (6R)-5,10-methylene-5,6,7,8-tetrahydrofolate + glycine + H2O = (6S)-5,6,7,8-tetrahydrofolate + L-serine [RHEA:15481]
